One subsystem of Path2Models BMID000000142228, a genome-scale metabolic model of Gordonia sp. KTR9: 13 reactions and 11 genes.
The model assigns no subsystems; reactions are grouped by the KEGG pathway of their KEGG reaction, so a group may be only a fragment of its pathway. Arrows are two-way because the pipeline did not curate directions.

1. 6-phospho-D-gluconate:NADP+ 2-oxidoreductase (decarboxylating), EC 1.1.1.-, 1.1.1.44
   CO(2) + D-ribulose 5-phosphate(2-) + NADPH <-> 6-phosphonatooxy-D-gluconate + NADP(+)  (intracellular)
   Genes: KTR9_2638

2. D-glucose-6-phosphate:NADP+ 1-oxidoreductase, EC 1.1.1.49
   H(+) + 6-O-phosphono-D-glucono-1,5-lactone + NADPH <-> NADP(+) + beta-D-glucose 6-phosphate(2-)  (intracellular)
   Genes: KTR9_2289 or KTR9_4040

3. Isocitrate:NADP+ oxidoreductase (decarboxylating), EC 1.1.1.42
   CO(2) + 2-oxoglutarate + NADPH <-> NADP(+) + isocitrate(3-)  (intracellular)
   Genes: KTR9_4027

4. glutathione:NADP+ oxidoreductase, EC 1.6.4.2, 1.8.1.7
   H(+) + glutathione disulfide(2-) + NADPH <-> NADP(+) + 2 glutathione  (intracellular)
   Genes: KTR9_2057

5. glutathione:hydrogen-peroxide oxidoreductase, EC 1.11.1.9
   hydrogen peroxide + 2 glutathione <-> glutathione disulfide(2-) + 2 H2O  (intracellular)
   Genes: KTR9_0759 or KTR9_2488

6. glutathione gamma-glutamylaminopeptidase, EC 2.3.2.2, 3.4.11.4, 3.4.19.13
   H2O + glutathione <-> L-cysteinylglycine + L-glutamate  (intracellular)
   Genes: KTR9_1225

7. L-cysteinylglycine dipeptidase, EC 3.4.11.1, 3.4.11.2, 3.4.11.23, 3.4.13.-, 3.4.13.18, 3.4.13.3
   H2O + L-cysteinylglycine <-> glycine + L-cysteine zwitterion  (intracellular)
   Genes: KTR9_1967 or KTR9_3064

8. R04951, EC 3.4.11.1, 3.4.11.2, 3.4.11.23, 3.4.13.-
   H2O + R-S-Cysteinylglycine <-> S-alkyl-L-cysteine + glycine  (intracellular)
   Genes: KTR9_1967 or KTR9_3064

9. glutathione:L-amino-acid 5-glutamyltransferase, EC 2.3.2.2
   H(+) + an L-amino acid + glutathione <-> 5-L-glutamyl amino acid + L-cysteinylglycine  (intracellular)
   Genes: KTR9_1225

10. (5-Glutamyl)-peptide:amino-acid 5-glutamyltransferase, EC 2.3.2.2
   H2O + R-S-Glutathione <-> H(+) + R-S-Cysteinylglycine + L-glutamate  (intracellular)
   Genes: KTR9_1225

11. S-adenosylmethioninamine:spermidine 3-aminopropyltransferase, EC 2.5.1.16, 2.5.1.22
   H(+) + 5'-S-methyl-5'-thioadenosine + spermine(4+) <-> spermidine(3+) + S-adenosylmethioninaminium  (intracellular)
   Genes: KTR9_0598

12. S-adenosylmethioninamine:putrescine 3-aminopropyltransferase, EC 2.5.1.16
   H(+) + spermidine(3+) + 5'-S-methyl-5'-thioadenosine <-> putrescine + S-adenosylmethioninaminium  (intracellular)
   Genes: KTR9_0598

13. S-adenosylmethioninamine:cadaverine 3-aminopropyltransferase, EC 2.5.1.16
   H(+) + 5'-S-methyl-5'-thioadenosine + aminopropylcadaverine <-> S-adenosylmethioninaminium + cadaverine  (intracellular)
   Genes: KTR9_0598

Genes: KTR9_2638, KTR9_2289, KTR9_4040, KTR9_0598, KTR9_1967, KTR9_3064, KTR9_1225, KTR9_0759, KTR9_2488, KTR9_4027, KTR9_2057

Subsystem: Glutathione metabolism